MapMan bin: Photosynthesis > photophosphorylation > cytochrome b6/f complex > assembly > CCB cytochrome b6 maturation system (system IV) > assembly factor (CCB2)
Species: Setaria italica
Database: MapMan bin assignment (PLAZA 5.0)
Identifier: 1.1.2.9.1.2
Parent bin: Photosynthesis > photophosphorylation > cytochrome b6/f complex > assembly > CCB cytochrome b6 maturation system (system IV)

Genes assigned to this bin (1):
- Seita.9G348900
